Glycine biosynthesis in Acinetobacter piscicola

Class: Amino-acid biosynthesis. Proteins placed by automatic annotation (unreviewed entries).

Sub-pathway: glycine from L-serine
Step 1 of 1: glycine hydroxymethyltransferase (EC 2.1.2.1). Genes: glyA (G0028_05190, A0A4Q4H292)
  (6R)-5,10-methylene-5,6,7,8-tetrahydrofolate + glycine + H2O = (6S)-5,6,7,8-tetrahydrofolate + L-serine [RHEA:15481]
